Organism: Massilia glaciei. Proteins placed by automatic annotation (unreviewed entries).

Sub-pathway: dTMP from thymine
Step 1 of 2: thymidine phosphorylase (EC 2.4.2.4); pyrimidine-nucleoside phosphorylase (EC 2.4.2.2). Genes: deoA (C7C56_027435, A0A2U2H8T2)
  thymidine + phosphate = 2-deoxy-alpha-D-ribose 1-phosphate + thymine [RHEA:16037]

Pathway: dTMP biosynthesis via salvage pathway (pyrimidine metabolism) in Massilia glaciei.
